Organism: Sinomicrobium oceani. Proteins placed by automatic annotation (unreviewed entries).

Sub-pathway: CDP-diacylglycerol from sn-glycerol 3-phosphate
Step 3 of 3: phosphatidate cytidylyltransferase (EC 2.7.7.41). Genes: SAMN02927921_03802 (A0A1K1RNI6)
  a 1,2-diacyl-sn-glycero-3-phosphate + CTP + H(+) = a CDP-1,2-diacyl-sn-glycerol + diphosphate [RHEA:16229]

Pathway: CDP-diacylglycerol biosynthesis (phospholipid metabolism) in Sinomicrobium oceani.
